# Fatty acid biosynthesis - Mycobacteroides salmoniphilum
KEGG pathway msal00061
Organism: Mycobacteroides salmoniphilum (Prokaryotes > Bacteria > Actinomycetota > Mycobacteroides)
Derived from the reference map by orthology, which does not show that the pathway is active here.
Class: Metabolism > Lipid metabolism

Fatty acid biosynthesis, elongation (module M00083, complete in this genome)
Step 1: Acetyl-[acyl-carrier protein] + Malonyl-[acyl-carrier protein] => Acetoacetyl-[acp]. Acetyl-[acyl-carrier protein] + Malonyl-[acyl-carrier protein] <=> Acetoacetyl-[acp] + CO2 + Acyl-carrier protein (R04355, EC 2.3.1.-). Catalysed by fatty acid synthase, bacteria type: DSM43276_01368.
Step 2: Acetoacetyl-[acp] <=> (3R)-3-Hydroxybutanoyl-[acyl-carrier protein]. (3R)-3-Hydroxybutanoyl-[acyl-carrier protein] + NADP+ <=> Acetoacetyl-[acp] + NADPH + H+ (R04533, EC 1.1.1.100, 2.3.1.-). Catalysed by 3-oxoacyl-[acyl-carrier protein] reductase: bdcA (DSM43276_00693), fabG_3 (DSM43276_00786), fabG_5 (DSM43276_01076), fabG_8 (DSM43276_01413), fabG_11 (DSM43276_02545), fabG_14 (DSM43276_04305), novJ (DSM43276_00516); fatty acid synthase, bacteria type: DSM43276_01368.
Step 3: (3R)-3-Hydroxybutanoyl-[acyl-carrier protein] <=> But-2-enoyl-[acyl-carrier protein]. (3R)-3-Hydroxybutanoyl-[acyl-carrier protein] <=> But-2-enoyl-[acyl-carrier protein] + H2O (R04428, EC 2.3.1.-). Catalysed by fatty acid synthase, bacteria type: DSM43276_01368.
Step 4: But-2-enoyl-[acyl-carrier protein] <=> Butyryl-[acp]. Butyryl-[acp] + NAD+ <=> But-2-enoyl-[acyl-carrier protein] + NADH + H+ (R04429, EC 1.3.1.9, 2.3.1.-). Catalysed by enoyl-[acyl-carrier protein] reductase II: DSM43276_03819; fatty acid synthase, bacteria type: DSM43276_01368.
Step 5: Butyryl-[acp] + Malonyl-[acyl-carrier protein] => 3-Oxohexanoyl-[acp]. Butyryl-[acp] + Malonyl-[acyl-carrier protein] <=> 3-Oxohexanoyl-[acp] + CO2 + Acyl-carrier protein (R04952, EC 2.3.1.-). Catalysed by fatty acid synthase, bacteria type: DSM43276_01368.
Step 6: 3-Oxohexanoyl-[acp] <=> (3R)-3-Hydroxyhexanoyl-[acyl-carrier protein]. (3R)-3-Hydroxyhexanoyl-[acyl-carrier protein] + NADP+ <=> 3-Oxohexanoyl-[acp] + NADPH + H+ (R04953, EC 1.1.1.100, 2.3.1.-). Catalysed by 3-oxoacyl-[acyl-carrier protein] reductase: bdcA, fabG_3, fabG_5, fabG_8, fabG_11, fabG_14, novJ; fatty acid synthase, bacteria type: DSM43276_01368.
Step 7: (3R)-3-Hydroxyhexanoyl-[acyl-carrier protein] <=> trans-Hex-2-enoyl-[acp]. (3R)-3-Hydroxyhexanoyl-[acyl-carrier protein] <=> trans-Hex-2-enoyl-[acp] + H2O (R04954, EC 2.3.1.-). Catalysed by fatty acid synthase, bacteria type: DSM43276_01368.
Step 8: trans-Hex-2-enoyl-[acp] <=> Hexanoyl-[acp]. Hexanoyl-[acp] + NAD+ <=> trans-Hex-2-enoyl-[acp] + NADH + H+ (R04955, EC 1.3.1.9, 2.3.1.-). Catalysed by enoyl-[acyl-carrier protein] reductase II: DSM43276_03819; fatty acid synthase, bacteria type: DSM43276_01368.
Step 9: Hexanoyl-[acp] + Malonyl-[acyl-carrier protein] => 3-Oxooctanoyl-[acp]. Hexanoyl-[acp] + Malonyl-[acyl-carrier protein] <=> 3-Oxooctanoyl-[acp] + CO2 + Acyl-carrier protein (R04957, EC 2.3.1.-). Catalysed by fatty acid synthase, bacteria type: DSM43276_01368.
Step 10: 3-Oxooctanoyl-[acp] <=> (3R)-3-Hydroxyoctanoyl-[acyl-carrier protein]. (3R)-3-Hydroxyoctanoyl-[acyl-carrier protein] + NADP+ <=> 3-Oxooctanoyl-[acp] + NADPH + H+ (R04536, EC 1.1.1.100, 2.3.1.-). Catalysed by 3-oxoacyl-[acyl-carrier protein] reductase: bdcA, fabG_3, fabG_5, fabG_8, fabG_11, fabG_14, novJ; fatty acid synthase, bacteria type: DSM43276_01368.
Step 11: (3R)-3-Hydroxyoctanoyl-[acyl-carrier protein] <=> trans-Oct-2-enoyl-[acp]. (3R)-3-Hydroxyoctanoyl-[acyl-carrier protein] <=> trans-Oct-2-enoyl-[acp] + H2O (R04537, EC 2.3.1.-). Catalysed by fatty acid synthase, bacteria type: DSM43276_01368.
Step 12: trans-Oct-2-enoyl-[acp] <=> Octanoyl-[acp]. Octanoyl-[acp] + NAD+ <=> trans-Oct-2-enoyl-[acp] + NADH + H+ (R04958, EC 1.3.1.9, 2.3.1.-). Catalysed by enoyl-[acyl-carrier protein] reductase II: DSM43276_03819; fatty acid synthase, bacteria type: DSM43276_01368.
Step 13: Octanoyl-[acp] + Malonyl-[acyl-carrier protein] => 3-Oxodecanoyl-[acp]. Octanoyl-[acp] + Malonyl-[acyl-carrier protein] <=> 3-Oxodecanoyl-[acp] + CO2 + Acyl-carrier protein (R04960, EC 2.3.1.-). Catalysed by fatty acid synthase, bacteria type: DSM43276_01368.
Step 14: 3-Oxodecanoyl-[acp] <=> (3R)-3-Hydroxydecanoyl-[acyl-carrier protein]. (3R)-3-Hydroxydecanoyl-[acyl-carrier protein] + NADP+ <=> 3-Oxodecanoyl-[acp] + NADPH (R04534, EC 1.1.1.100, 2.3.1.-). Catalysed by 3-oxoacyl-[acyl-carrier protein] reductase: bdcA, fabG_3, fabG_5, fabG_8, fabG_11, fabG_14, novJ; fatty acid synthase, bacteria type: DSM43276_01368.
Step 15: (3R)-3-Hydroxydecanoyl-[acyl-carrier protein] <=> trans-Dec-2-enoyl-[acp]. (3R)-3-Hydroxydecanoyl-[acyl-carrier protein] <=> trans-Dec-2-enoyl-[acp] + H2O (R04535, EC 2.3.1.-). Catalysed by fatty acid synthase, bacteria type: DSM43276_01368.
Step 16: trans-Dec-2-enoyl-[acp] <=> Decanoyl-[acp]. Decanoyl-[acp] + NAD+ <=> trans-Dec-2-enoyl-[acp] + NADH + H+ (R04961, EC 1.3.1.9, 2.3.1.-). Catalysed by enoyl-[acyl-carrier protein] reductase II: DSM43276_03819; fatty acid synthase, bacteria type: DSM43276_01368.
Step 17: Decanoyl-[acp] + Malonyl-[acyl-carrier protein] => 3-Oxododecanoyl-[acp]. Decanoyl-[acp] + Malonyl-[acyl-carrier protein] <=> 3-Oxododecanoyl-[acp] + CO2 + Acyl-carrier protein (R04963, EC 2.3.1.-). Catalysed by fatty acid synthase, bacteria type: DSM43276_01368.
Step 18: 3-Oxododecanoyl-[acp] <=> (3R)-3-Hydroxydodecanoyl-[acyl-carrier protein]. (3R)-3-Hydroxydodecanoyl-[acyl-carrier protein] + NADP+ <=> 3-Oxododecanoyl-[acp] + NADPH + H+ (R04964, EC 1.1.1.100, 2.3.1.-). Catalysed by 3-oxoacyl-[acyl-carrier protein] reductase: bdcA, fabG_3, fabG_5, fabG_8, fabG_11, fabG_14, novJ; fatty acid synthase, bacteria type: DSM43276_01368.
Step 19: (3R)-3-Hydroxydodecanoyl-[acyl-carrier protein] <=> trans-Dodec-2-enoyl-[acp]. (3R)-3-Hydroxydodecanoyl-[acyl-carrier protein] <=> trans-Dodec-2-enoyl-[acp] + H2O (R04965, EC 2.3.1.-). Catalysed by fatty acid synthase, bacteria type: DSM43276_01368.
Step 20: trans-Dodec-2-enoyl-[acp] <=> Dodecanoyl-[acyl-carrier protein]. Dodecanoyl-[acyl-carrier protein] + NAD+ <=> trans-Dodec-2-enoyl-[acp] + NADH + H+ (R04724, EC 1.3.1.9, 2.3.1.-). Catalysed by enoyl-[acyl-carrier protein] reductase II: DSM43276_03819; fatty acid synthase, bacteria type: DSM43276_01368.
Step 21: Dodecanoyl-[acyl-carrier protein] + Malonyl-[acyl-carrier protein] => 3-Oxotetradecanoyl-[acp]. Dodecanoyl-[acyl-carrier protein] + Malonyl-[acyl-carrier protein] <=> 3-Oxotetradecanoyl-[acp] + CO2 + Acyl-carrier protein (R04726, EC 2.3.1.-). Catalysed by fatty acid synthase, bacteria type: DSM43276_01368.
Step 22: 3-Oxotetradecanoyl-[acp] <=> (3R)-3-Hydroxytetradecanoyl-[acyl-carrier protein]. (3R)-3-Hydroxytetradecanoyl-[acyl-carrier protein] + NADP+ <=> 3-Oxotetradecanoyl-[acp] + NADPH + H+ (R04566, EC 1.1.1.100, 2.3.1.-). Catalysed by 3-oxoacyl-[acyl-carrier protein] reductase: bdcA, fabG_3, fabG_5, fabG_8, fabG_11, fabG_14, novJ; fatty acid synthase, bacteria type: DSM43276_01368.
Step 23: (3R)-3-Hydroxytetradecanoyl-[acyl-carrier protein] <=> trans-Tetradec-2-enoyl-[acp]. (3R)-3-Hydroxytetradecanoyl-[acyl-carrier protein] <=> trans-Tetradec-2-enoyl-[acp] + H2O (R04568, EC 2.3.1.-). Catalysed by fatty acid synthase, bacteria type: DSM43276_01368.
Step 24: trans-Tetradec-2-enoyl-[acp] <=> Tetradecanoyl-[acp]. Tetradecanoyl-[acp] + NAD+ <=> trans-Tetradec-2-enoyl-[acp] + NADH + H+ (R04966, EC 1.3.1.9, 2.3.1.-). Catalysed by enoyl-[acyl-carrier protein] reductase II: DSM43276_03819; fatty acid synthase, bacteria type: DSM43276_01368.
Step 25: Tetradecanoyl-[acp] + Malonyl-[acyl-carrier protein] => 3-Oxohexadecanoyl-[acp]. Tetradecanoyl-[acp] + Malonyl-[acyl-carrier protein] <=> 3-Oxohexadecanoyl-[acp] + CO2 + Acyl-carrier protein (R04968, EC 2.3.1.-). Catalysed by fatty acid synthase, bacteria type: DSM43276_01368.
Step 26: 3-Oxohexadecanoyl-[acp] <=> (3R)-3-Hydroxypalmitoyl-[acyl-carrier protein]. (3R)-3-Hydroxypalmitoyl-[acyl-carrier protein] + NADP+ <=> 3-Oxohexadecanoyl-[acp] + NADPH + H+ (R04543, EC 1.1.1.100, 2.3.1.-). Catalysed by 3-oxoacyl-[acyl-carrier protein] reductase: bdcA, fabG_3, fabG_5, fabG_8, fabG_11, fabG_14, novJ; fatty acid synthase, bacteria type: DSM43276_01368.
Step 27: (3R)-3-Hydroxypalmitoyl-[acyl-carrier protein] <=> trans-Hexadec-2-enoyl-[acp]. (3R)-3-Hydroxypalmitoyl-[acyl-carrier protein] <=> trans-Hexadec-2-enoyl-[acp] + H2O (R04544, EC 2.3.1.-). Catalysed by fatty acid synthase, bacteria type: DSM43276_01368.
Step 28: trans-Hexadec-2-enoyl-[acp] <=> Hexadecanoyl-[acp]. Hexadecanoyl-[acp] + NAD+ <=> trans-Hexadec-2-enoyl-[acp] + NADH + H+ (R04969, EC 1.3.1.9, 2.3.1.-). Catalysed by enoyl-[acyl-carrier protein] reductase II: DSM43276_03819; fatty acid synthase, bacteria type: DSM43276_01368.

Fatty acid biosynthesis, initiation (module M00082, complete in this genome)
Step 1: Acetyl-CoA <=> Malonyl-CoA. ATP + Acetyl-CoA + HCO3- <=> ADP + Orthophosphate + Malonyl-CoA (R00742, EC 6.4.1.2). Catalysed by acetyl-CoA carboxylase biotin carboxyl carrier protein: DSM43276_03366; acetyl-CoA/propionyl-CoA/long-chain acyl-CoA carboxylase, biotin carboxylase, biotin carboxyl carrier protein: accC (DSM43276_03438); acetyl-CoA/propionyl-CoA carboxylase carboxyl transferase subunit: accD6_1 (DSM43276_01632), accD6_2 (DSM43276_02531).
Step 2: Malonyl-CoA => Malonyl-[acyl-carrier protein]. Malonyl-CoA + Acyl-carrier protein <=> CoA + Malonyl-[acyl-carrier protein] (R01626, EC 2.3.1.39, 2.3.1.-). Catalysed by [acyl-carrier-protein] S-malonyltransferase: fabD_1 (DSM43276_01635), fabD_2 (DSM43276_02533); fatty acid synthase, bacteria type: DSM43276_01368.
Step 3: From the substrate of step 1: Acetyl-CoA => Acetyl-[acyl-carrier protein]. Acetyl-CoA + Acyl-carrier protein <=> CoA + Acetyl-[acyl-carrier protein] (R01624, EC 2.3.1.-). Catalysed by fatty acid synthase, bacteria type: DSM43276_01368.
Step 4: Acetyl-[acyl-carrier protein] + Malonyl-[acyl-carrier protein] => Acetoacetyl-[acp]. Reaction R04355 (DSM43276_01368), as in step 1 of module M00083.
  Alternative to steps 3-4: Acetyl-CoA + Malonyl-[acyl-carrier protein] => Acetoacetyl-[acp]. Acetyl-CoA + Malonyl-[acyl-carrier protein] <=> Acetoacetyl-[acp] + CoA + CO2 (R10707, EC 2.3.1.180). Catalysed by 3-oxoacyl-[acyl-carrier-protein] synthase III: fabH_2 (DSM43276_01882).

Further reactions
  Hexadecanoic acid => Palmitoyl-CoA. ATP + Hexadecanoic acid + CoA <=> AMP + Palmitoyl-CoA + Diphosphate (R01280, EC 6.2.1.3). Catalysed by long-chain-fatty-acid---CoA ligase: DSM43276_01771.
  3-Oxoacyl-[acyl-carrier protein] <=> (3R)-3-Hydroxyacyl-[acyl-carrier protein]. (3R)-3-Hydroxyacyl-[acyl-carrier protein] + NADP+ <=> 3-Oxoacyl-[acyl-carrier protein] + NADPH + H+ (R02767, EC 1.1.1.100). Catalysed by 3-oxoacyl-[acyl-carrier protein] reductase: bdcA, fabG_3, fabG_5, fabG_8, fabG_11, fabG_14, novJ.
  trans-2,3-Dehydroacyl-[acyl-carrier protein] <=> Acyl-[acyl-carrier protein]. Acyl-[acyl-carrier protein] + NAD+ <=> trans-2,3-Dehydroacyl-[acyl-carrier protein] + NADH + H+ (R01403, EC 1.3.1.9). Catalysed by enoyl-[acyl-carrier protein] reductase II: DSM43276_03819.
  Hexadecanoyl-[acp] + Malonyl-[acyl-carrier protein] => 3-Oxostearoyl-[acp]. Hexadecanoyl-[acp] + Malonyl-[acyl-carrier protein] <=> 3-Oxostearoyl-[acp] + Acyl-carrier protein + CO2 (R07762, EC 2.3.1.-). Catalysed by fatty acid synthase, bacteria type: DSM43276_01368.
  3-Oxostearoyl-[acp] <=> (3R)-3-Hydroxyoctadecanoyl-[acyl-carrier protein]. 3-Oxostearoyl-[acp] + NADPH + H+ <=> (3R)-3-Hydroxyoctadecanoyl-[acyl-carrier protein] + NADP+ (R07763, EC 1.1.1.100, 2.3.1.-). Catalysed by 3-oxoacyl-[acyl-carrier protein] reductase: bdcA, fabG_3, fabG_5, fabG_8, fabG_11, fabG_14, novJ; fatty acid synthase, bacteria type: DSM43276_01368.
  (3R)-3-Hydroxyoctadecanoyl-[acyl-carrier protein] <=> (2E)-Octadecenoyl-[acp]. (3R)-3-Hydroxyoctadecanoyl-[acyl-carrier protein] <=> (2E)-Octadecenoyl-[acp] + H2O (R07764, EC 2.3.1.-). Catalysed by fatty acid synthase, bacteria type: DSM43276_01368.
  (2E)-Octadecenoyl-[acp] <=> Octadecanoyl-[acyl-carrier protein]. (2E)-Octadecenoyl-[acp] + NADH + H+ <=> Octadecanoyl-[acyl-carrier protein] + NAD+ (R07765, EC 1.3.1.9, 2.3.1.-). Catalysed by enoyl-[acyl-carrier protein] reductase II: DSM43276_03819; fatty acid synthase, bacteria type: DSM43276_01368.
  Octadecanoyl-[acyl-carrier protein] => Oleoyl-[acyl-carrier protein]. Octadecanoyl-[acyl-carrier protein] + 2 Reduced ferredoxin + Oxygen + 2 H+ <=> Oleoyl-[acyl-carrier protein] + 2 Oxidized ferredoxin + 2 H2O (R03370, EC 1.14.19.2). Catalysed by acyl-[acyl-carrier protein] desaturase: desA1_1 (DSM43276_00673), desA1_2 (DSM43276_01869), desA1_3 (DSM43276_02252), desA1_4 (DSM43276_03143), desA1_5 (DSM43276_04258); acyl-[acyl-carrier protein] desaturase: desA2 (DSM43276_01099).
  Hexadecanoyl-[acp] => Hexadecenoyl-[acyl-carrier protein]. Hexadecanoyl-[acp] + 2 Reduced ferredoxin + Oxygen + 2 H+ <=> Hexadecenoyl-[acyl-carrier protein] + 2 Oxidized ferredoxin + 2 H2O (R08161, EC 1.14.19.2). Catalysed by acyl-[acyl-carrier protein] desaturase: desA1_1, desA1_2, desA1_3, desA1_4, desA1_5; acyl-[acyl-carrier protein] desaturase: desA2.
  Hexadecanoyl-[acp] => Palmitoyl-CoA. Hexadecanoyl-[acp] + CoA <=> Palmitoyl-CoA + Acyl-carrier protein (R10700, EC 2.3.1.-). Catalysed by fatty acid synthase, bacteria type: DSM43276_01368.
  Long-chain fatty acid => Long-chain acyl-CoA. ATP + Long-chain fatty acid + CoA <=> AMP + Diphosphate + Long-chain acyl-CoA (R00390, EC 6.2.1.3). Catalysed by long-chain-fatty-acid---CoA ligase: DSM43276_01771.
  Malonyl-CoA + Acetyl-CoA => Long-chain acyl-CoA. Acetyl-CoA + n Malonyl-CoA + n NADPH + n NADH + 2n H+ <=> Long-chain acyl-CoA + n CoA + n CO2 + n NADP+ + n NAD+ + n H2O (R12328, EC 2.3.1.-). Catalysed by fatty acid synthase, bacteria type: DSM43276_01368.

Other genes on the map
  mbtL_1 (DSM43276_01553): Acyl carrier protein MbtL [K02078]
  acpM (DSM43276_01634): Meromycolate extension acyl carrier protein [K02078]
  mbtL_2 (DSM43276_03917): Acyl carrier protein MbtL [K02078]
  acpP (DSM43276_04497): Acyl carrier protein [K02078]

Modules complete in this genome
  beta-Oxidation, acyl-CoA synthesis (M00086)
  Fatty acid biosynthesis, initiation (M00082)
  Fatty acid biosynthesis, elongation (M00083)
